Protein biosynthesis > translation initiation > eIF2A-eIF5B initiator tRNA carrier complex > Met-tRNA positioning component eIF5B
Beta vulgaris subsp. vulgaris, MapMan bin assignment (MapMan store resource 534)

Identifier: 17.3.3.2
Parent bin: Protein biosynthesis > translation initiation > eIF2A-eIF5B initiator tRNA carrier complex

Genes assigned to this bin (2):
- bv7_173810_grhk
- bv9_202210_pgcp
